Galactose metabolism in Actinocatenispora thailandica

Class: Carbohydrate metabolism. Proteins placed by automatic annotation (unreviewed entries).

Member: galactokinase (EC 2.7.1.6). Genes: galK (Athai_52040, A0A7R7HZN6)
  alpha-D-galactose + ATP = alpha-D-galactose 1-phosphate + ADP + H(+) [RHEA:13553]
Member: UDP-glucose--hexose-1-phosphate uridylyltransferase (EC 2.7.7.12). Genes: galT (Athai_52020, A0A7R7HZT1)
  alpha-D-galactose 1-phosphate + UDP-alpha-D-glucose = alpha-D-glucose 1-phosphate + UDP-alpha-D-galactose [RHEA:13989]
Member: UDP-glucose 4-epimerase (EC 5.1.3.2). Genes: Athai_52030 (A0A7R7DU33)
  UDP-alpha-D-glucose = UDP-alpha-D-galactose [RHEA:22168]
